1348632.3 (emmamglass/ProbioticsAndWomensHealth): One carbon pool by folate
Organism: Pseudolactococcus plantarum NBRC 100936
14 reactions and 10 genes.
The model file names no subsystems; reactions are grouped by the subsystem or pathway that their identifiers have in BiGG, VMH, KEGG or MetaCyc, so a group may be only a fragment of its pathway.
Identifiers like lpk:LACPI_0195 are KEGG genes, often of other species, which seem to stand in for this genome's matching genes.

- 5-Formyltetrahydrofolate + ATP → ADP + Phosphate + 5-10-Methenyltetrahydrofolate in the cytosol. 5-Formyltetrahydrofolate Cyclo-Ligase (EC 6.3.3.2), encoded by lpk:LACPI_0195 or rum:CK1_06990.
- H+ + 10-Formyltetrahydrofolate ⇌ 5-10-Methenyltetrahydrofolate + H2O in the cytosol. Methenyltetrahydrofolate Cyclohydrolase (EC 3.5.4.9), encoded by lpk:LACPI_0921.
- NADPH + 5-10-Methenyltetrahydrofolate ⇌ 5-10-Methylenetetrahydrofolate + NADP in the cytosol. Methylenetetrahydrofolate Dehydrogenase (Nadp+) (EC 1.5.1.5), encoded by lpk:LACPI_0921.
- NADH + H+ + 5-10-Methylenetetrahydrofolate ⇌ NAD + 5-Methyltetrahydrofolate in the cytosol. 5-Methyltetrahydrofolate:Nad+ Oxidoreductase (EC 1.5.1.20), encoded by lpk:LACPI_0751.
- NADPH + H+ + 5-10-Methylenetetrahydrofolate ⇌ NADP + 5-Methyltetrahydrofolate in the cytosol. 5,10-methylenetetrahydrofolate reductase (FADH)-(NADP) (EC 1.5.1.20), encoded by lpk:LACPI_0751.
- N-Formyl-GAR + 2 H+ + Tetrahydrofolate ⇌ H2O + 5-10-Methenyltetrahydrofolate + GAR in the cytosol. N2-Formyl-N1-(5-phospho-D-ribosyl)glycinamide formyltransferase (EC 2.1.2.2), encoded by lrn:CMV25_09490.
- Folate + 2 NADPH + 2 H+ ⇌ Tetrahydrofolate + 2 NADP in the cytosol. 5,6,7,8-Tetrahydrofolate:Nadp+ Oxidoreductase (EC 1.5.1.3), encoded by lpk:LACPI_1264.
- NADP + Tetrahydrofolate ⇌ NADPH + H+ + Dihydrofolate in the cytosol. 5,6,7,8-tetrahydrofolate:NADP+ oxidoreductase (EC 1.5.1.3), encoded by lpk:LACPI_1264.
- Dihydrofolate + NAD ⇌ NADH + H+ + Folate in the cytosol. Dihydrofolate:NAD+ oxidoreductase (EC 1.5.1.3), encoded by lpk:LACPI_1264.
- 2 NAD + Tetrahydrofolate ⇌ 2 NADH + 2 H+ + Folate in the cytosol. 5,6,7,8-Tetrahydrofolate:NAD+ oxidoreductase (EC 1.5.1.3), encoded by lpk:LACPI_1264.
- NADP + Dihydrofolate ⇌ NADPH + H+ + Folate in the cytosol. Dihydrofolate:NADP+ oxidoreductase (EC 1.5.1.3), encoded by lpk:LACPI_1264.
- NADH + H+ + Dihydrofolate ⇌ NAD + Tetrahydrofolate in the cytosol. 5,6,7,8-Tetrahydrofolate:NAD+ oxidoreductase (EC 1.5.1.3), encoded by lpk:LACPI_1264.
- ATP + Formate + Tetrahydrofolate ⇌ ADP + Phosphate + 10-Formyltetrahydrofolate in the cytosol. Formate--Tetrahydrofolate Ligase (EC 6.3.4.3), encoded by lpk:LACPI_0812 or asac:ATHSA_0965.
- L-Methionyl-tRNA + 10-Formyltetrahydrofolate ⇌ N-Formylmethionyl-tRNA + H+ + Tetrahydrofolate in the cytosol. 10-Formyltetrahydrofolate:L-methionyl-tRNA N-formyltransferase (EC 2.1.2.9), encoded by eat:EAT1b_2867 or lrn:CMV25_03880.

Genes: lpk:LACPI_1264, lpk:LACPI_0921, lpk:LACPI_0812, asac:ATHSA_0965, eat:EAT1b_2867, lrn:CMV25_03880, lpk:LACPI_0195, rum:CK1_06990, lpk:LACPI_0751, lrn:CMV25_09490